MapMan bin: RNA processing > pre-mRNA splicing > spliceosome assembly and disassembly > RNA helicase activities > RNA helicase (Prp16)
Species: Ananas comosus
Database: MapMan bin assignment (PLAZA 5.0)
Identifier: 16.2.7.1.6
Parent bin: RNA processing > pre-mRNA splicing > spliceosome assembly and disassembly > RNA helicase activities

Genes assigned to this bin (1):
- Aco009016
